EMBL GEMs Streptomyces oceani SCSIO 02100: Sulfur metabolism
Organism: Streptomyces oceani SCSIO 02100
3 reactions and 2 genes.
The model file names no subsystems; reactions are grouped by the subsystem or pathway that their identifiers have in BiGG, VMH, KEGG or MetaCyc, so a group may be only a fragment of its pathway.

reaction | equation | compartment | EC | gene rule | PMID
MSHAMID | H2O + Bimane conjugated mycothiol (mtb) → 1D-myo-inositol 2-deoxy-D-glucopyranoside + Acetyl-cystine-bimane | cytosol | - | WP_070196375.1 | -
Mycothiol synthase | Acetyl-CoA + Cys-1D-myo-inositol 2-deoxy-D-glucopyranoside → CoA + Mycothiol (reduced) | cytosol | - | WP_070195378.1 | -
PAPSSH | H2O + 3'-Phosphoadenylyl sulfate → 2 H+ + Adenosine 3',5'-bisphosphate + Sulfate | cytosol | 3.6.2.2 | - | -